Organism: Klebsiella pneumoniae subsp. pneumoniae MGH 78578. Proteins placed by automatic annotation (unreviewed entries).

Sub-pathway: D-glyceraldehyde 3-phosphate and beta-D-fructose 6-phosphate from D-ribose 5-phosphate and D-xylulose 5-phosphate (non-oxidative stage)
Step 2 of 3: transaldolase (EC 2.2.1.2). Genes: talB (KPN_00008, A6T4E8), talA (KPN_01126, A6T7I8), talA (KPN_02798, A6TC87)
  D-sedoheptulose 7-phosphate + D-glyceraldehyde 3-phosphate = D-erythrose 4-phosphate + beta-D-fructose 6-phosphate [RHEA:17053]

Sub-pathway: D-ribulose 5-phosphate from D-glucose 6-phosphate (oxidative stage)
Step 1 of 3: glucose-6-phosphate dehydrogenase (NADP(+)) (EC 1.1.1.49); glucose-6-phosphate dehydrogenase [NAD(P)(+)] (EC 1.1.1.363). Genes: zwf (KPN_02367, A6TB22)
  D-glucose 6-phosphate + NADP(+) = 6-phospho-D-glucono-1,5-lactone + NADPH + H(+) [RHEA:15841]
Step 3 of 3: phosphogluconate dehydrogenase (NADP(+)-dependent, decarboxylating) (EC 1.1.1.44). Genes: gnd (KPN_02499, A6TBE6)
  6-phospho-D-gluconate + NADP(+) = D-ribulose 5-phosphate + CO2 + NADPH [RHEA:10116]

Pathway: pentose phosphate pathway (carbohydrate degradation) in Klebsiella pneumoniae subsp. pneumoniae MGH 78578.
